salidroside biosynthesis

Organism: Sphagnum fallax
Source: SfallaxCyc enzyme list, placed on PMN pathways by enzyme name (computationally predicted pathway/genome database)

Reaction steps:
1. L-tyrosine + H+ => tyramine + CO2 (EC 4.1.1.28, 4.1.1.25; TYROSINE-DECARBOXYLASE-RXN)
   enzyme: tyrosine decarboxylase, encoded by Sphfalx12G109000, Sphfalx03G081900
2. tyramine + dioxygen + H2O => (4-hydroxyphenyl)acetaldehyde + ammonium + hydrogen peroxide (EC 1.4.3.4; RXN-5821)
   no enzyme is linked to this step in the database
3. H+ + (4-hydroxyphenyl)acetaldehyde + NADH => 4-tyrosol + NAD+ (EC 1.1.1.1; RXN3O-4113)
   no enzyme is linked to this step in the database
4. 4-tyrosol + UDP-α-D-glucose => salidroside + UDP + H+ (RXN-12370)
   no enzyme is linked to this step in the database

Genes (2): Sphfalx12G109000, Sphfalx03G081900

Identifier: PWY-6802
Pathway class: Secondary Metabolite Biosynthesis
Evidence in the reference record: computational

Summary (from the reference record of this pathway):
salidroside is an important pharmaceutical compound isolated from Rhodiola species. These species are mainly found in alpine regions of Asia and Scandinavia. salidroside is an adaptogen with medicinal properties such as anti-fatigue, anti-senescence and anti-radiation effects. Natural habitats are limiting for its continuous supply and the cultivation of this plant requires 4-5 years, therefore, alternate ways to produce salidroside have been explored using in vitro studies. salidroside is a phenylethanoid glycoside and is derived from phenylalanine or L-tyrosine. Over expression of PAL gene did not increase salidroside production as shown in this study [PMID 18426479]. salidroside production, using Rhodiola sachalinensis hairy roots induced by Agrobacterium rhizogenes gave promising yields. The optimal concentration of the precursors; tyrosol, phenylalanine and L-tyrosine along with elicitor concentration was established in this study [PMID 17329834]. salidroside is mainly found in the roots. The glycosylation of tyrosol is the final step of the biosynthesis of salidroside, the glycosyltransferases responsible for salidroside biosynthesis have been isolated [PMID 21497865] and [PMID 17333022]. The biosynthesis of tyrosol was worked out latter; its precursor was thought to be tyramine, which is synthesized from L-tyrosine. The isolation and over expression of a tyrosine decarboxylase resulted in the increase in tyrosol and salidroside production, indicating its role in the biosynthesis of salidroside [PMID 21538102]. Further, in this study [PMID 15227984] it has been shown that red light promotes salidroside production but decreases the plant biomass.
